L-cysteine biosynthesis in Cryobacterium roopkundense

Class: Amino-acid biosynthesis. Proteins placed by automatic annotation (unreviewed entries).

Sub-pathway: L-cysteine from L-homocysteine and L-serine
Step 1 of 2: cystathionine beta-synthase (EC 4.2.1.22). Genes: GY21_03960 (A0A099JNH5)
  L-homocysteine + L-serine = L,L-cystathionine + H2O [RHEA:10112]
